LOC104101492 targets (part 4 of 4)
Nicotiana tomentosiformis, PlantRegMap

Genes with the motif in their promoter, continued:
LOC104112740, LOC104112756, LOC104112759, LOC104112764, LOC104112772, LOC104112778, LOC104112786, LOC104112798, LOC104112810, LOC104112817, LOC104112818, LOC104112820, LOC104112822, LOC104112824, LOC104112825, LOC104112827, LOC104112829, LOC104112861, LOC104112880, LOC104112899, LOC104112902, LOC104112903, LOC104112906, LOC104112919, LOC104112921,
LOC104112940, LOC104112941, LOC104112943, LOC104112953, LOC104112956, LOC104112963, LOC104112965, LOC104112966, LOC104112967, LOC104112968, LOC104112972, LOC104112987, LOC104112992, LOC104112996, LOC104112998, LOC104113002, LOC104113003, LOC104113004, LOC104113005, LOC104113006, LOC104113008, LOC104113010, LOC104113015, LOC104113018, LOC104113023,
LOC104113024, LOC104113036, LOC104113037, LOC104113042, LOC104113044, LOC104113050, LOC104113054, LOC104113098, LOC104113099, LOC104113102, LOC104113104, LOC104113106, LOC104113120, LOC104113121, LOC104113123, LOC104113136, LOC104113153, LOC104113156, LOC104113166, LOC104113174, LOC104113179, LOC104113183, LOC104113189, LOC104113200, LOC104113201,
LOC104113215, LOC104113231, LOC104113232, LOC104113236, LOC104113245, LOC104113246, LOC104113257, LOC104113258, LOC104113266, LOC104113283, LOC104113310, LOC104113316, LOC104113322, LOC104113336, LOC104113338, LOC104113341, LOC104113347, LOC104113383, LOC104113394, LOC104113398, LOC104113399, LOC104113403, LOC104113406, LOC104113430, LOC104113436,
LOC104113445, LOC104113446, LOC104113457, LOC104113463, LOC104113467, LOC104113470, LOC104113471, LOC104113483, LOC104113484, LOC104113491, LOC104113493, LOC104113494, LOC104113504, LOC104113517, LOC104113522, LOC104113526, LOC104113527, LOC104113535, LOC104113543, LOC104113546, LOC104113558, LOC104113564, LOC104113571, LOC104113573, LOC104113590,
LOC104113591, LOC104113593, LOC104113594, LOC104113606, LOC104113607, LOC104113612, LOC104113613, LOC104113629, LOC104113631, LOC104113632, LOC104113633, LOC104113634, LOC104113639, LOC104113642, LOC104113646, LOC104113651, LOC104113653, LOC104113655, LOC104113656, LOC104113669, LOC104113686, LOC104113705, LOC104113714, LOC104113721, LOC104113723,
LOC104113724, LOC104113733, LOC104113736, LOC104113740, LOC104113753, LOC104113755, LOC104113770, LOC104113782, LOC104113785, LOC104113786, LOC104113800, LOC104113802, LOC104113821, LOC104113827, LOC104113833, LOC104113837, LOC104113840, LOC104113842, LOC104113843, LOC104113845, LOC104113847, LOC104113848, LOC104113857, LOC104113866, LOC104113870,
LOC104113873, LOC104113881, LOC104113891, LOC104113897, LOC104113899, LOC104113904, LOC104113912, LOC104113913, LOC104113915, LOC104113939, LOC104113943, LOC104113944, LOC104113953, LOC104113955, LOC104113956, LOC104113958, LOC104113984, LOC104113993, LOC104114002, LOC104114006, LOC104114020, LOC104114027, LOC104114031, LOC104114040, LOC104114041,
LOC104114047, LOC104114085, LOC104114096, LOC104114105, LOC104114108, LOC104114109, LOC104114119, LOC104114122, LOC104114127, LOC104114128, LOC104114134, LOC104114139, LOC104114145, LOC104114147, LOC104114152, LOC104114154, LOC104114155, LOC104114158, LOC104114161, LOC104114166, LOC104114169, LOC104114173, LOC104114177, LOC104114179, LOC104114180,
LOC104114181, LOC104114186, LOC104114188, LOC104114192, LOC104114199, LOC104114207, LOC104114208, LOC104114211, LOC104114213, LOC104114217, LOC104114221, LOC104114223, LOC104114232, LOC104114235, LOC104114239, LOC104114246, LOC104114257, LOC104114259, LOC104114262, LOC104114265, LOC104114281, LOC104114284, LOC104114292, LOC104114294, LOC104114295,
LOC104114300, LOC104114301, LOC104114302, LOC104114316, LOC104114317, LOC104114320, LOC104114327, LOC104114331, LOC104114336, LOC104114341, LOC104114345, LOC104114347, LOC104114352, LOC104114353, LOC104114374, LOC104114376, LOC104114386, LOC104114393, LOC104114401, LOC104114403, LOC104114414, LOC104114428, LOC104114431, LOC104114438, LOC104114445,
LOC104114446, LOC104114452, LOC104114468, LOC104114471, LOC104114478, LOC104114479, LOC104114497, LOC104114498, LOC104114510, LOC104114511, LOC104114516, LOC104114517, LOC104114521, LOC104114530, LOC104114536, LOC104114546, LOC104114548, LOC104114552, LOC104114553, LOC104114562, LOC104114565, LOC104114567, LOC104114572, LOC104114579, LOC104114585,
LOC104114586, LOC104114587, LOC104114591, LOC104114593, LOC104114603, LOC104114617, LOC104114621, LOC104114624, LOC104114625, LOC104114634, LOC104114636, LOC104114645, LOC104114647, LOC104114649, LOC104114660, LOC104114664, LOC104114667, LOC104114669, LOC104114685, LOC104114689, LOC104114691, LOC104114698, LOC104114700, LOC104114701, LOC104114727,
LOC104114738, LOC104114740, LOC104114745, LOC104114762, LOC104114763, LOC104114772, LOC104114775, LOC104114789, LOC104114795, LOC104114810, LOC104114811, LOC104114812, LOC104114820, LOC104114825, LOC104114828, LOC104114830, LOC104114844, LOC104114848, LOC104114867, LOC104114868, LOC104114875, LOC104114887, LOC104114888, LOC104114892, LOC104114902,
LOC104114908, LOC104114919, LOC104114929, LOC104114932, LOC104114935, LOC104114944, LOC104114948, LOC104114954, LOC104114955, LOC104114980, LOC104114984, LOC104114985, LOC104115018, LOC104115024, LOC104115034, LOC104115036, LOC104115045, LOC104115047, LOC104115056, LOC104115057, LOC104115059, LOC104115076, LOC104115084, LOC104115092, LOC104115103,
LOC104115104, LOC104115108, LOC104115111, LOC104115117, LOC104115119, LOC104115120, LOC104115126, LOC104115128, LOC104115138, LOC104115145, LOC104115148, LOC104115160, LOC104115169, LOC104115175, LOC104115180, LOC104115181, LOC104115182, LOC104115185, LOC104115186, LOC104115189, LOC104115196, LOC104115206, LOC104115207, LOC104115209, LOC104115213,
LOC104115217, LOC104115223, LOC104115228, LOC104115257, LOC104115261, LOC104115274, LOC104115279, LOC104115307, LOC104115309, LOC104115312, LOC104115313, LOC104115316, LOC104115323, LOC104115324, LOC104115325, LOC104115327, LOC104115332, LOC104115335, LOC104115342, LOC104115343, LOC104115344, LOC104115345, LOC104115363, LOC104115364, LOC104115370,
LOC104115377, LOC104115378, LOC104115382, LOC104115385, LOC104115387, LOC104115394, LOC104115395, LOC104115404, LOC104115412, LOC104115416, LOC104115421, LOC104115426, LOC104115427, LOC104115430, LOC104115433, LOC104115434, LOC104115441, LOC104115447, LOC104115452, LOC104115460, LOC104115464, LOC104115465, LOC104115472, LOC104115473, LOC104115476,
LOC104115479, LOC104115491, LOC104115494, LOC104115504, LOC104115510, LOC104115517, LOC104115519, LOC104115532, LOC104115534, LOC104115536, LOC104115541, LOC104115544, LOC104115552, LOC104115553, LOC104115554, LOC104115558, LOC104115563, LOC104115575, LOC104115583, LOC104115585, LOC104115588, LOC104115591, LOC104115615, LOC104115624, LOC104115633,
LOC104115636, LOC104115640, LOC104115642, LOC104115646, LOC104115658, LOC104115671, LOC104115673, LOC104115674, LOC104115676, LOC104115708, LOC104115717, LOC104115718, LOC104115719, LOC104115728, LOC104115729, LOC104115743, LOC104115744, LOC104115753, LOC104115754, LOC104115768, LOC104115771, LOC104115775, LOC104115776, LOC104115777, LOC104115779,
LOC104115785, LOC104115788, LOC104115792, LOC104115797, LOC104115809, LOC104115810, LOC104115815, LOC104115825, LOC104115841, LOC104115844, LOC104115847, LOC104115849, LOC104115852, LOC104115855, LOC104115857, LOC104115861, LOC104115866, LOC104115871, LOC104115872, LOC104115878, LOC104115882, LOC104115884, LOC104115898, LOC104115903, LOC104115905,
LOC104115913, LOC104115923, LOC104115926, LOC104115944, LOC104115949, LOC104115953, LOC104115959, LOC104115960, LOC104115965, LOC104115966, LOC104115973, LOC104115974, LOC104115980, LOC104115984, LOC104115990, LOC104115996, LOC104116001, LOC104116002, LOC104116004, LOC104116011, LOC104116012, LOC104116018, LOC104116021, LOC104116022, LOC104116028,
LOC104116034, LOC104116036, LOC104116043, LOC104116053, LOC104116054, LOC104116059, LOC104116069, LOC104116072, LOC104116079, LOC104116091, LOC104116102, LOC104116108, LOC104116113, LOC104116114, LOC104116118, LOC104116122, LOC104116123, LOC104116141, LOC104116142, LOC104116155, LOC104116162, LOC104116171, LOC104116173, LOC104116180, LOC104116184,
LOC104116185, LOC104116188, LOC104116189, LOC104116190, LOC104116192, LOC104116201, LOC104116224, LOC104116228, LOC104116236, LOC104116239, LOC104116256, LOC104116259, LOC104116263, LOC104116286, LOC104116287, LOC104116289, LOC104116292, LOC104116302, LOC104116304, LOC104116306, LOC104116307, LOC104116321, LOC104116337, LOC104116341, LOC104116343,
LOC104116354, LOC104116356, LOC104116361, LOC104116368, LOC104116374, LOC104116381, LOC104116391, LOC104116394, LOC104116395, LOC104116402, LOC104116405, LOC104116408, LOC104116425, LOC104116430, LOC104116438, LOC104116439, LOC104116444, LOC104116445, LOC104116447, LOC104116453, LOC104116457, LOC104116464, LOC104116472, LOC104116484, LOC104116489,
LOC104116496, LOC104116497, LOC104116500, LOC104116509, LOC104116511, LOC104116528, LOC104116540, LOC104116557, LOC104116558, LOC104116561, LOC104116575, LOC104116578, LOC104116590, LOC104116603, LOC104116617, LOC104116632, LOC104116633, LOC104116634, LOC104116641, LOC104116642, LOC104116648, LOC104116650, LOC104116652, LOC104116653, LOC104116654,
LOC104116666, LOC104116667, LOC104116669, LOC104116682, LOC104116694, LOC104116720, LOC104116721, LOC104116723, LOC104116731, LOC104116733, LOC104116744, LOC104116748, LOC104116750, LOC104116761, LOC104116762, LOC104116768, LOC104116779, LOC104116781, LOC104116801, LOC104116808, LOC104116812, LOC104116825, LOC104116829, LOC104116834, LOC104116844,
LOC104116853, LOC104116855, LOC104116859, LOC104116871, LOC104116872, LOC104116874, LOC104116876, LOC104116883, LOC104116890, LOC104116915, LOC104116919, LOC104116921, LOC104116922, LOC104116930, LOC104116934, LOC104116944, LOC104116958, LOC104116976, LOC104116978, LOC104116995, LOC104117001, LOC104117014, LOC104117025, LOC104117031, LOC104117037,
LOC104117049, LOC104117052, LOC104117055, LOC104117063, LOC104117064, LOC104117069, LOC104117074, LOC104117075, LOC104117076, LOC104117077, LOC104117079, LOC104117085, LOC104117097, LOC104117104, LOC104117105, LOC104117107, LOC104117110, LOC104117124, LOC104117140, LOC104117146, LOC104117152, LOC104117153, LOC104117154, LOC104117160, LOC104117165,
LOC104117172, LOC104117187, LOC104117192, LOC104117193, LOC104117194, LOC104117195, LOC104117197, LOC104117211, LOC104117213, LOC104117219, LOC104117221, LOC104117229, LOC104117237, LOC104117251, LOC104117258, LOC104117263, LOC104117266, LOC104117267, LOC104117270, LOC104117276, LOC104117290, LOC104117291, LOC104117298, LOC104117301, LOC104117309,
LOC104117315, LOC104117319, LOC104117321, LOC104117337, LOC104117344, LOC104117348, LOC104117364, LOC104117379, LOC104117387, LOC104117393, LOC104117397, LOC104117398, LOC104117401, LOC104117408, LOC104117412, LOC104117419, LOC104117420, LOC104117430, LOC104117434, LOC104117443, LOC104117445, LOC104117453, LOC104117460, LOC104117468, LOC104117476,
LOC104117477, LOC104117480, LOC104117483, LOC104117485, LOC104117497, LOC104117499, LOC104117505, LOC104117507, LOC104117516, LOC104117521, LOC104117527, LOC104117536, LOC104117542, LOC104117546, LOC104117555, LOC104117563, LOC104117573, LOC104117579, LOC104117590, LOC104117600, LOC104117604, LOC104117605, LOC104117613, LOC104117616, LOC104117618,
LOC104117620, LOC104117621, LOC104117622, LOC104117624, LOC104117638, LOC104117639, LOC104117675, LOC104117682, LOC104117694, LOC104117698, LOC104117699, LOC104117708, LOC104117710, LOC104117714, LOC104117719, LOC104117720, LOC104117721, LOC104117722, LOC104117730, LOC104117731, LOC104117734, LOC104117742, LOC104117747, LOC104117751, LOC104117758,
LOC104117759, LOC104117763, LOC104117765, LOC104117781, LOC104117786, LOC104117795, LOC104117800, LOC104117801, LOC104117802, LOC104117806, LOC104117807, LOC104117812, LOC104117813, LOC104117818, LOC104117824, LOC104117848, LOC104117852, LOC104117856, LOC104117861, LOC104117869, LOC104117875, LOC104117901, LOC104117905, LOC104117911, LOC104117914,
LOC104117944, LOC104117955, LOC104117957, LOC104117965, LOC104117967, LOC104117969, LOC104117974, LOC104117977, LOC104117982, LOC104117984, LOC104118003, LOC104118026, LOC104118030, LOC104118044, LOC104118045, LOC104118048, LOC104118053, LOC104118054, LOC104118057, LOC104118065, LOC104118077, LOC104118084, LOC104118085, LOC104118090, LOC104118093,
LOC104118094, LOC104118104, LOC104118107, LOC104118111, LOC104118112, LOC104118118, LOC104118128, LOC104118132, LOC104118142, LOC104118146, LOC104118162, LOC104118170, LOC104118171, LOC104118174, LOC104118175, LOC104118179, LOC104118183, LOC104118185, LOC104118188, LOC104118189, LOC104118199, LOC104118204, LOC104118209, LOC104118221, LOC104118226,
LOC104118232, LOC104118233, LOC104118234, LOC104118250, LOC104118259, LOC104118261, LOC104118267, LOC104118272, LOC104118275, LOC104118278, LOC104118293, LOC104118294, LOC104118301, LOC104118302, LOC104118306, LOC104118307, LOC104118308, LOC104118312, LOC104118320, LOC104118330, LOC104118344, LOC104118356, LOC104118357, LOC104118364, LOC104118366,
LOC104118374, LOC104118377, LOC104118382, LOC104118384, LOC104118393, LOC104118394, LOC104118395, LOC104118402, LOC104118406, LOC104118412, LOC104118422, LOC104118438, LOC104118451, LOC104118457, LOC104118479, LOC104118481, LOC104118486, LOC104118491, LOC104118496, LOC104118502, LOC104118504, LOC104118511, LOC104118512, LOC104118514, LOC104118515,
LOC104118525, LOC104118539, LOC104118541, LOC104118547, LOC104118551, LOC104118561, LOC104118568, LOC104118570, LOC104118577, LOC104118591, LOC104118593, LOC104118601, LOC104118610, LOC104118613, LOC104118619, LOC104118641, LOC104118647, LOC104118652, LOC104118659, LOC104118668, LOC104118669, LOC104118670, LOC104118677, LOC104118680, LOC104118684,
LOC104118686, LOC104118687, LOC104118692, LOC104118694, LOC104118698, LOC104118700, LOC104118708, LOC104118709, LOC104118717, LOC104118735, LOC104118750, LOC104118756, LOC104118761, LOC104118770, LOC104118774, LOC104118781, LOC104118787, LOC104118788, LOC104118795, LOC104118829, LOC104118831, LOC104118833, LOC104118835, LOC104118850, LOC104118854,
LOC104118867, LOC104118870, LOC104118874, LOC104118875, LOC104118881, LOC104118883, LOC104118884, LOC104118887, LOC104118907, LOC104118914, LOC104118918, LOC104118943, LOC104118946, LOC104118951, LOC104118967, LOC104118968, LOC104118970, LOC104118972, LOC104118975, LOC104118976, LOC104118978, LOC104118980, LOC104118993, LOC104118999, LOC104119004,
LOC104119010, LOC104119013, LOC104119022, LOC104119024, LOC104119025, LOC104119026, LOC104119038, LOC104119048, LOC104119049, LOC104119059, LOC104119063, LOC104119072, LOC104119074, LOC104119085, LOC104119088, LOC104119097, LOC104119102, LOC104119118, LOC104119134, LOC104119135, LOC104119140, LOC104119142, LOC104119154, LOC104119155, LOC104119170,
LOC104119178, LOC104119180, LOC104119182, LOC104119184, LOC104119190, LOC104119191, LOC104119192, LOC104119194, LOC104119200, LOC104119201, LOC104119212, LOC104119223, LOC104119225, LOC104119230, LOC104119232, LOC104119234, LOC104119246, LOC104119253, LOC104119254, LOC104119257, LOC104119263, LOC104119273, LOC104119285, LOC104119287, LOC104119290,
LOC104119291, LOC104119292, LOC104119299, LOC104119301, LOC104119302, LOC104119304, LOC104119309, LOC104119312, LOC104119324, LOC104119327, LOC104119328, LOC104119330, LOC104119334, LOC104119344, LOC104119347, LOC104119362, LOC104119385, LOC104119396, LOC104119398, LOC104119404, LOC104119405, LOC104119414, LOC104119415, LOC104119424, LOC104119430,
LOC104119435, LOC104119438, LOC104119439, LOC104119451, LOC104119456, LOC104119465, LOC104119467, LOC104119473, LOC104119488, LOC104119494, LOC104119496, LOC104119499, LOC104119500, LOC104119502, LOC104119504, LOC104119513, LOC104119515, LOC104119522, LOC104119532, LOC104119534, LOC104119538, LOC104119544, LOC104119557, LOC104119561, LOC104119572,
LOC104119573, LOC104119575, LOC104119592, LOC104119603, LOC104119605, LOC104119609, LOC104119615, LOC104119616, LOC104119630, LOC104119631, LOC104119644, LOC104119649, LOC104119654, LOC104119660, LOC104119662, LOC104119663, LOC104119671, LOC104119678, LOC104119679, LOC104119693, LOC104119698, LOC104119715, LOC104119717, LOC104119722, LOC104119730,
LOC104119752, LOC104119755, LOC104119762, LOC104119766, LOC104119770, LOC104119771, LOC104119773, LOC104119779, LOC104119783, LOC104119787, LOC104119795, LOC104119800, LOC104119802, LOC104119811, LOC104119815, LOC104119831, LOC104119835, LOC104119859, LOC104119862, LOC104119873, LOC104119876, LOC104119891, LOC104119902, LOC104119905, LOC104119910,
LOC104119913, LOC104119915, LOC104119916, LOC104119919, LOC104119925, LOC104119929, LOC104119930, LOC104119931, LOC104119932, LOC104119936, LOC104119937, LOC104119941, LOC104119943, LOC104119945, LOC104119958, LOC104119960, LOC104119975, LOC104119977, LOC104119982, LOC104119985, LOC104119986, LOC104119993, LOC104120000, LOC104120005, LOC104120009,
LOC104120011, LOC104120015, LOC104120022, LOC104120029, LOC104120030, LOC104120036, LOC104120043, LOC104120048, LOC104120049, LOC104120053, LOC104120061, LOC104120076, LOC104120079, LOC104120083, LOC104120105, LOC104120107, LOC104120108, LOC104120110, LOC104120111, LOC104120125, LOC104120134, LOC104120135, LOC104120145, LOC104120157, LOC104120171,
LOC104120178, LOC104120185, LOC104120190, LOC104120204, LOC104120208, LOC104120209, LOC104120215, LOC104120217, LOC104120231, LOC104120233, LOC104120242, LOC104120243, LOC104120253, LOC104120259, LOC104120263, LOC104120269, LOC104120274, LOC104120286, LOC104120287, LOC104120294, LOC104120309, LOC104120310, LOC104120315, LOC104120317, LOC104120320,
LOC104120324, LOC104120328, LOC104120336, LOC104120346, LOC104120351, LOC104120364, LOC104120367, LOC104120368, LOC104120369, LOC104120382, LOC104120397, LOC104120402, LOC104120405, LOC104120406, LOC104120407, LOC104120411, LOC104120415, LOC104120416, LOC104120417, LOC104120433, LOC104120434, LOC104120441, LOC104120445, LOC104120446, LOC104120453,
LOC104120454, LOC104120457, LOC104120458, LOC104120459, LOC104120460, LOC104120466, LOC104120469, LOC104120470, LOC104120483, LOC104120489, LOC104120493, LOC104120498, LOC104120511, LOC104120525, LOC104120530, LOC104120531, LOC104120543, LOC104120552, LOC104120572, LOC104120573, LOC104120574, LOC104120583, LOC104120584, LOC104120585, LOC104120591,
LOC104120601, LOC104120603, LOC104120609, LOC104120618, LOC104120621, LOC104120622, LOC104120629, LOC104120632, LOC104120636, LOC104120661, LOC104120665, LOC104120673, LOC104120677, LOC104120688, LOC104120691, LOC104120704, LOC104120713, LOC104120721, LOC104120725, LOC104120733, LOC104120734, LOC104120735, LOC104120767, LOC104120775, LOC104120788,
LOC104120789, LOC104120791, LOC104120793, LOC104120797, LOC104120804, LOC104120805, LOC104120834, LOC104120835, LOC104120837, LOC104120839, LOC104120842, LOC104120843, LOC104120849, LOC104120852, LOC104120853, LOC104120857, LOC104120858, LOC104120860, LOC104120865, LOC104120866, LOC104120867, LOC104120871, LOC104120877, LOC104120891, LOC104120901,
LOC104120912, LOC104120922, LOC104120929, LOC104120935, LOC104120936, LOC104120938, LOC104120941, LOC104120947, LOC104120949, LOC104120951, LOC104120961, LOC104120978, LOC104120979, LOC104121005, LOC104121016, LOC104121017, LOC104121019, LOC104121022, LOC104121036, LOC104121038, LOC104121041, LOC104121054, LOC104121056, LOC104121058, LOC104121074,
LOC104121077, LOC104121085, LOC104121086, LOC104121090, LOC104121093, LOC104121101, LOC104121106, LOC104121107, LOC104121108, LOC104121110, LOC104121111, LOC104121121, LOC104121125, LOC104121126, LOC104121127, LOC104121144, LOC104121148, LOC104121149, LOC104121156, LOC104121165, LOC104121167, LOC104121177, LOC104121182, LOC104121187, LOC104121201,
LOC104121205, LOC104121210, LOC104121219, LOC104121225, LOC104121230, LOC104121239, LOC104121241, LOC104121246, LOC104121251, LOC104121253, LOC104121261, LOC104121266, LOC104121269, LOC104121273, LOC104121278, LOC104121285, LOC104121286, LOC104121289, LOC104121303, LOC104121306, LOC104121307, LOC104121313, LOC104121332, LOC104121337, LOC104121344,
LOC104121357, LOC104121359, LOC104121366, LOC104121367, LOC104121373, LOC104121380, LOC104121381, LOC104121384, LOC104121390, LOC104121391, LOC104121392, LOC104121400, LOC104121419, LOC104121423, LOC104121431, LOC104121432, LOC104121434, LOC104121448, LOC104121452, LOC104121454, LOC104121457, LOC104121461, LOC104121465, LOC104121466, LOC104121467,
LOC104121476, LOC104121477, LOC104121482, LOC104121487, LOC104121493, LOC104121494, LOC104121499, LOC104121502, LOC104121505, LOC104121508, LOC104121517, LOC104121523, LOC104121526, LOC104121530, LOC104121542, LOC104121543, LOC104121547, LOC104121555, LOC104121558, LOC104121559, LOC104121562, LOC104121568, LOC104121569, LOC104121571, LOC104121574,
LOC104121576, LOC104121588, LOC104121589, LOC104121594, LOC104121606, LOC104121610, LOC104121615, LOC104121618, LOC104121624, LOC104121625, LOC104121640, LOC104121647, LOC104121668, LOC104121688, LOC104121692, LOC104121694, LOC104121701, matK, ndhB, NitoCp017, petN, psbD, psbH, psbT, rpl20,
rpl22, rpl33, rps19, TRNAA-AGC, TRNAA-CGC, TRNAC-GCA, TRNAD-GUC, TRNAE-CUC, TRNAE-UUC, TRNAF-GAA, TRNAG-CCC, TRNAG-GCC, TRNAG-UCC, TRNAH-GUG, TRNAI-AAU, TRNAI-UAU, TRNAK-CUU, TRNAK-UUU, TRNAL-AAG, TRNAL-CAG, TRNAL-UAA, TRNAL-UAG, TRNAM-CAU, TRNAN-GUU, TRNAP-AGG,
TRNAP-UGG, TRNAQ-CUG, TRNAQ-UUG, TRNAR-ACG, TRNAR-CCG, TRNAS-AGA, TRNAS-CGA, TRNAS-GCU, TRNAS-GGA, TRNAS-UGA, TRNAT-AGU, TRNAT-GGU, TRNAT-UGU, TRNAV-AAC, TRNAV-CAC, TRNAV-UAC, TRNAW-CCA, TRNAY-GUA, trnE, trnG, trnL, trnS, trnT
